# Cell cycle organisation > mitosis and meiosis > meiotic recombination > meiotic crossover > class I interference-sensitive crossover pathway > DNA helicase (RCK/MER3)

Organism: Brassica napus
Source: MapMan bin assignment (PLAZA 5.0)

Genes assigned to this bin (2):
- A02p35620
- C02p54450

Identifier: 13.3.5.5.1.1
Parent bin: Cell cycle organisation > mitosis and meiosis > meiotic recombination > meiotic crossover > class I interference-sensitive crossover pathway
